Organism: Hordeum vulgare

Inferred computationally, by protein orthology, from the curated rice pathway; names of forms and residue numbers follow that pathway's proteins.

Steps (the source gives no order):

Reaction 1: Aromatic-L-amino-acid decarboxylase
Inputs: L-Trp
Outputs: CO2 + tryptamine
Location: cytosol
Catalyst: Tryptophan decarboxylase, aromatic-L-amino-acid decarboxylase activity (EC 4.1.1.28)
Where:
  L-Trp = L-tryptophan zwitterion
  Tryptophan decarboxylase = any of LOC123416678, Homologues of Tryptophan decarboxylase (LOC_OS01G56380.1), Homologues of Tryptophan decarboxylase (LOC_OS10G26110.1), Homologues of Tryptophan decarboxylase (LOC_OS08G04540.1), LOC123395782
  Homologues of Tryptophan decarboxylase (LOC_OS01G56380.1) = any of HORVU.MOREX.r3.4HG0418140, LOC123440306
  Homologues of Tryptophan decarboxylase (LOC_OS10G26110.1) = any of HORVU.MOREX.r3.2HG0217860, HORVU.MOREX.r3.3HG0305070, LOC123440596, LOC123440599
  Homologues of Tryptophan decarboxylase (LOC_OS08G04540.1) = any of LOC123431051, LOC123431053, LOC123411584, LOC123412543, LOC123410774, LOC123439232, LOC123412624, HORVU.MOREX.r3.2HG0205290, HORVU.MOREX.r3.7HG0643080, LOC123405419
Leads on, in another pathway, to: Strictosidine synthase; tryptamine+H2O+O2->ammonia+indole acetaldehyde+H2O2; tryptamine+O2+NADPH->N-hydroxyl-tryptamine+H2O+NADP+

Reaction 2: serotonin+caffeoyl-CoA->H++caffeoylserotonin+coenzyme A
Inputs: 5HT + caffeoyl-CoA
Outputs: H+ + caffeoylserotonin + CoA-SH
Location: cytosol
Catalyst: LOC123449831, hydroxycinnamoyltransferase activity
Where:
  5HT = serotonin(1+)
  CoA-SH = coenzyme A(4-)

Reaction 3: feruloyl-CoA+serotonin->H++feruloylserotonin+coenzyme A
Inputs: feruloyl-CoA + 5HT
Outputs: H+ + feruloylserotonin + CoA-SH
Location: cytosol
Where:
  feruloyl-CoA = trans-feruloyl-CoA

Reaction 4: 4-coumaroyl-CoA+serotonin->H++p-coumaroylserotonin+coenzyme A
Inputs: 4-coumaroyl-CoA + 5HT
Outputs: H+ + p-coumaroylserotonin + CoA-SH
Location: cytosol

Reaction 5: serotonin+(E)-cinnamoyl-CoA->H++cinnamoylserotonin+coenzyme A
Inputs: 5HT + (E)-cinnamoyl-CoA
Outputs: H+ + cinnamoylserotonin + CoA-SH
Location: cytosol

Members (19): HORVU.MOREX.r3.2HG0205290, HORVU.MOREX.r3.2HG0217860, HORVU.MOREX.r3.3HG0305070, HORVU.MOREX.r3.4HG0418140, HORVU.MOREX.r3.7HG0643080, LOC123395782, LOC123405419, LOC123410774, LOC123411584, LOC123412543, LOC123412624, LOC123416678, LOC123431051, LOC123431053, LOC123439232, LOC123440306, LOC123440596, LOC123440599, LOC123449831

These steps make up the pathway: Hydroxycinnamic acid serotonin amides biosynthesis
Plant Reactome R-HVU-1119344; GO: obsolete serotonin biosynthetic process from L-tryptophan (GO:0006587)

Part of: Secondary metabolism